One subsystem of 2740516.4 (emmamglass/ProbioticsAndWomensHealth), a genome-scale metabolic model of Pseudomonas ceruminis: 4 reactions and 6 genes.
The model file names no subsystems; reactions are grouped by the subsystem or pathway that their identifiers have in BiGG, VMH, KEGG or MetaCyc, so a group may be only a fragment of its pathway.
Identifiers like ppw:PputW619_0301 are KEGG genes, often of other species, which seem to stand in for this genome's matching genes.

- Penam + H2O <=> 6-Aminopenicillanate + Carboxylic acid in the cytosol. Penicillin amidohydrolase (EC 3.5.1.11), encoded by ppw:PputW619_0301 or glj:GKIL_2080.
- H2O + 3 ATP + L-Cysteine + L-Valine + L-2-Aminoadipate => ACV + 3 PPi + 3 AMP + 6 H+ in the cytosol. N-(5-Amino-5-Carboxypentanoyl)-L-Cysteinyl-D-Valine Synthase (EC 6.3.2.26), encoded by amyy:YIM_39185 or sclf:BB341_07790.
- 7-Glutarylaminocephalosporanate + H2O <=> 7-ACA + Glutarate in the cytosol. (7R)-7-(4-carboxybutanamido)cephalosporanate amidohydrolase (EC 3.5.1.93), encoded by ag:AAF64242.
- Isopenicillin N <=> Penicillin N in the cytosol. rxn02896 (EC 5.1.1.17), encoded by amr:AM1_6324.

Subsystem: Penicillin and cephalosporin biosynthesis